beta-Alanine metabolism in unclassified Clostridiales Family XIII. Incertae Sedis (metagenomic species pangenome msp_0472)
Subsystem of Gut microbiome atlas model msp_0472, a genome-scale metabolic model of unclassified Clostridiales Family XIII. Incertae Sedis (metagenomic species pangenome msp_0472). It holds 3 reactions.
The model file names no subsystems; reactions are grouped by the subsystem or pathway that their identifiers have in BiGG, VMH, KEGG or MetaCyc, so a group may be only a fragment of its pathway.

reaction | equation | compartment | EC | gene rule | PMID
L-Aspartate 1-carboxy-lyase | L-Aspartate + H+ → CO2 + beta-Alanine | cytosol | 4.1.1.11, 4.1.1.15 | - | -
(R)-Pantoate:beta-alanine ligase (AMP-forming) | ATP + beta-Alanine + Pantoate → PPi + AMP + PAN | cytosol | 6.3.2.1 | - | -
Propanoyl-CoA:(acceptor) 2,3-oxidoreductase | Acrylyl-CoA + FADH2 → FAD + Propionyl-CoA | cytosol | 1.3.99.3 | - | -